Formaldehyde degradation in Paraburkholderia steynii

Class: One-carbon metabolism. Proteins placed by automatic annotation (unreviewed entries).

Sub-pathway: formate from formaldehyde (H(4)MPT route)
Step 3 of 5: methenyltetrahydromethanopterin cyclohydrolase (EC 3.5.4.27). Genes: mch (BZM27_13990, A0A4R0XH12), mch (SAMN04487926_103237, A0A7Z7B2F9), mch (SAMN04487926_102372, A0A7Z7FEV5)
  5,10-methenyl-5,6,7,8-tetrahydromethanopterin + H2O = N(5)-formyl-5,6,7,8-tetrahydromethanopterin + H(+) [RHEA:19053]
Step 4 of 5: formylmethanofuran--tetrahydromethanopterin N-formyltransferase (EC 2.3.1.101). Genes: ffsA (SAMN04487926_102395, A0A7Z7B3L7), ffsA (SAMN04487926_103250, A0A7Z7FGU7)
  N-formylmethanofuran + 5,6,7,8-tetrahydromethanopterin + H(+) = N(5)-formyl-5,6,7,8-tetrahydromethanopterin + methanofuran [RHEA:18061]
